# Fluorobenzoate degradation - Serratia proteamaculans
KEGG pathway spe00364
Organism: Serratia proteamaculans (Prokaryotes > Bacteria > Enterobacteria > Serratia)
Genes are placed on KEGG's reference pathway by orthology. The organism may not use every step.
Class: Metabolism > Xenobiotics biodegradation and metabolism

Reactions
- 5-Fluoromuconolactone => 2-Maleylacetate. 5-Fluoromuconolactone + H2O <=> 2-Maleylacetate + Hydrofluoric acid (R08120, EC 3.1.1.45). Catalysed by carboxymethylenebutenolidase: Spro_0243.
- 4-Fluoromuconolactone => 2-Maleylacetate. 4-Fluoromuconolactone + H2O <=> 2-Maleylacetate + Hydrofluoric acid (R08121, EC 3.1.1.45). Catalysed by carboxymethylenebutenolidase: Spro_0243.
